Pathway: Cyanoamino acid metabolism - Fervidibacter sacchari
KEGG pathway fsh00460
Organism: Fervidibacter sacchari (Prokaryotes > Bacteria > Bacteria incertae sedis > Fervidibacter)
Genes are placed on KEGG's reference pathway by orthology. The organism may not use every step.
Class: Metabolism > Metabolism of other amino acids

Reactions
* 3-Cyano-L-alanine => gamma-Glutamyl-beta-cyanoalanine. 3-Cyano-L-alanine + L-Glutamate <=> gamma-Glutamyl-beta-cyanoalanine + H2O (R03970, EC 2.3.2.2). Catalysed by gamma-glutamyltranspeptidase / glutathione hydrolase: Q2T83_05180, ggt (Q2T83_06430).
* 3-Aminopropiononitrile => gamma-Glutamyl-beta-aminopropiononitrile. 3-Aminopropiononitrile + L-Glutamate <=> gamma-Glutamyl-beta-aminopropiononitrile + H2O (R03971, EC 2.3.2.2). Catalysed by gamma-glutamyltranspeptidase / glutathione hydrolase: Q2T83_05180, ggt.
* Dhurrin => (S)-4-Hydroxymandelonitrile. Dhurrin + H2O <=> (S)-4-Hydroxymandelonitrile + beta-D-Glucose (R10035, EC 3.2.1.21). Catalysed by beta-glucosidase: Q2T83_09920.
* Glycine <=> L-Serine. 5,10-Methylenetetrahydrofolate + Glycine + H2O <=> Tetrahydrofolate + L-Serine (R00945, EC 2.1.2.1). Catalysed by glycine hydroxymethyltransferase: glyA (Q2T83_07570).
* Prunasin => Mandelonitrile. Prunasin + H2O <=> Mandelonitrile + D-Glucose (R02558, EC 3.2.1.21). Catalysed by beta-glucosidase: Q2T83_09920.
* Amygdalin => Prunasin. Prunasin + D-Glucose <=> Amygdalin + H2O (R02985, EC 3.2.1.21). Catalysed by beta-glucosidase: Q2T83_09920.
* Lotaustralin => (2R)-2-Hydroxy-2-methylbutanenitrile. Lotaustralin + H2O <=> (2R)-2-Hydroxy-2-methylbutanenitrile + beta-D-Glucose (R10039, EC 3.2.1.21). Catalysed by beta-glucosidase: Q2T83_09920.
* Linamarin => Acetone cyanohydrin. Linamarin + H2O <=> Acetone cyanohydrin + beta-D-Glucose (R10040, EC 3.2.1.21). Catalysed by beta-glucosidase: Q2T83_09920.
